Organism: Machaerirhynchus nigripectus. Proteins placed by automatic annotation (unreviewed entries).

Sub-pathway: XMP from IMP
Step 1 of 1: IMP dehydrogenase (EC 1.1.1.205). Genes: Impdh2 (MACNIG_R01644, A0A7K6JBG5)
  IMP + NAD(+) + H2O = XMP + NADH + H(+) [RHEA:11708]

Pathway: XMP biosynthesis via de novo pathway (purine metabolism) in Machaerirhynchus nigripectus.
